# Mycolic acid biosynthesis - Erwinia sorbitola
KEGG pathway erwi00074
Organism: Erwinia sorbitola (Prokaryotes > Bacteria > Enterobacteria > Erwinia)
Genes are placed on KEGG's reference pathway by orthology. The organism may not use every step.
Class: Metabolism > Lipid metabolism

Mycolic acids are alpha-alkyl, beta-hydroxy long-chain fatty acids, which are essential components of the cell walls of mycobacteria and related bacteria such as Nocardia and Rhodococcus. The structures of mycolic acids are composed of a meromycolic chain and an alpha-branch. Functional groups and carbon chain lengths vary depending on the genus, species and strain levels of bacteria. Corynebacteria also synthesize mycolic acids, called corynomycolic acids, which are shorter and less modified than mycobacterial mycolic acids. In mycobacteria, the biosynthetic pathway starts with de novo synthesis and elongation of fatty acids by FAS I and FAS II, respectively. FAS II products undergo further elongation, desaturation and modification to produce meromycolic acids, while carboxylation of very-long-chain acyl-CoA further elongated by FAS I yields carboxyacyl-CoA (alpha-branch). Mycolic beta-ketoester formed by condensation of the activated meromycolic chain and the carboxylated acyl chain, upon reduction, leads to the mature mycolate, TMM (trehalose monomycolate). Mycolyltransferase (Ag85) then catalyzes the transfer of a mycolate from TMM to the cell wall arabinogalactan and to other TMMs to form mAGP and TDM (trehalose dimycolate), respectively.

Reactions:
Malonyl-CoA + Acyl-carrier protein => Malonyl-[acyl-carrier protein]. Malonyl-CoA + Acyl-carrier protein <=> CoA + Malonyl-[acyl-carrier protein] (R01626, EC 2.3.1.39). Catalysed by [acyl-carrier-protein] S-malonyltransferase: fabD (GN242_12620).
Apo-[acyl-carrier protein] => Acyl-carrier protein. CoA + Apo-[acyl-carrier protein] <=> Adenosine 3',5'-bisphosphate + Acyl-carrier protein (R01625, EC 2.7.8.7). Catalysed by holo-[acyl-carrier protein] synthase: GN242_05010; enterobactin synthetase component D / holo-[acyl-carrier protein] synthase: GN242_06660.

Other genes on the map:
/: holo-[acyl-carrier protein] synthase [EC:6.3.2.14 2.7.8.7]
GN242_08675: acyl carrier protein [K02078]
acpP (GN242_12610): acyl carrier protein [K02078]
GN242_12935: acyl carrier protein [K02078]
GN242_12940: acyl carrier protein [K02078]
GN242_15190: acyl carrier protein [K02078]
